A KEGG organism pathway
Organism: Mycosarcoma maydis (Eukaryotes > Fungi > Basidiomycetes > Ustilaginomycetes)
Genes are placed on KEGG's reference pathway by orthology. The organism may not use every step.
Only part of this genome's gene assignments is listed here.

Genes:
  UMAG_02512: putative 6-phosphofructokinase [K00850; EC 2.7.1.11]
  UMAG_03356: putative phosphopyruvate hydratase ENO1 [K01689; EC 4.2.1.11]
  UMAG_01175: hypothetical protein [K03514; EC 2.7.7.19]
  UMAG_11761: hypothetical protein [K03679]
  UMAG_01209: putative Hsp70 family ATPase SSC1 [K04043]
  UMAG_05831: putative chaperone ATPase HSP60 [K04077; EC 5.6.1.7]
  UMAG_02696: hypothetical protein [K10643; EC 2.3.2.27]
  UMAG_04591: hypothetical protein [K12571; EC 3.1.13.4]
  UMAG_10873: hypothetical protein [K12584; EC 3.6.1.59]
  UMAG_00460: hypothetical protein [K12589]
  UMAG_03145: hypothetical protein [K12590]
  UMAG_11667: putative ATP-dependent RNA helicase MTR4 [K12598; EC 5.6.2.6]
  UMAG_00393: putative RNA helicase, involved in exosome mediated 3` to 5` mRNA degradation [K12599; EC 5.6.2.6]
  UMAG_12154: hypothetical protein [K12600]
  UMAG_10379: hypothetical protein [K12603; EC 3.1.13.4]
  UMAG_05540: hypothetical protein [K12604]
  UMAG_03153: hypothetical protein [K12608]
  UMAG_10588: hypothetical protein [K12613; EC 3.6.1.62]
  UMAG_10655: putative DExD/H-box ATP-dependent RNA helicase DHH1 [K12614; EC 5.6.2.7]
  UMAG_02968: hypothetical protein [K12620]
  UMAG_11733: putative Sm-like protein LSM2 [K12621]
  UMAG_01249: putative U6 snRNA-associated Sm-like protein [K12622]
  UMAG_04446: hypothetical protein [K12623]
  UMAG_10050: putative U6 snRNA-associated Sm-like protein LSm5 [K12624]
  UMAG_10611: putative U6 snRNA-associated Sm-like protein LSm6 [K12625]
  UMAG_10128: hypothetical protein [K12626]
  UMAG_10642: hypothetical protein [K12627]
  UMAG_03494: mRNA polyadenylate-binding protein PAB1 [K13126]
  UMAG_10836: protein mediates microtubule-dependent mRNA transport [K13126]

Name of this pathway: RNA degradation - Mycosarcoma maydis
KEGG pathway uma03018
Class: Genetic Information Processing > Folding, sorting and degradation
